Protoheme biosynthesis in Spirosoma rhododendri

Class: Porphyrin-containing compound metabolism. Proteins placed by automatic annotation (unreviewed entries).

Sub-pathway: protoheme from protoporphyrin-IX
Step 1 of 1: protoporphyrin ferrochelatase (EC 4.98.1.1); coproporphyrin ferrochelatase (EC 4.99.1.9). Genes: hemH (HH216_12795, A0A7L5DM45)
  heme b + 2 H(+) = protoporphyrin IX + Fe(2+) [RHEA:22584]
  Fe-coproporphyrin III + 2 H(+) = coproporphyrin III + Fe(2+) [RHEA:49572]

Not placed at a step:
Member: coproporphyrinogen III oxidase (coproporphyrin-forming) (EC 1.3.3.15). Genes: hemG (HH216_06835, A0A7L5DR83)
  coproporphyrinogen III + 3 O2 = coproporphyrin III + 3 H2O2 [RHEA:43436]
